Protein ubiquitination in Malurus elegans

Class: Protein modification. Proteins placed by automatic annotation (unreviewed entries).

Member: small monomeric GTPase (EC 3.6.5.2). Genes: Rab40c (MALELE_R06517, A0A7K6GIA5)
  GTP + H2O = GDP + phosphate + H(+) [RHEA:19669]
Other members. Genes: Smurf2 (MALELE_R01751, A0A7K6G5L8), Asb16 (MALELE_R14728, A0A7K6G613), Klhl21 (MALELE_R01307, A0A7K6G641), Itch (MALELE_R06380, A0A7K6G6W6), Rnf138 (MALELE_R00623, A0A7K6G867), Tiparp (MALELE_R09282, A0A7K6G8B1), Rnf43 (MALELE_R12739, A0A7K6G8C3), Ddb1 (MALELE_R05028, A0A7K6G8G8), Siah3 (MALELE_R00794, A0A7K6G9E2), Socs3 (MALELE_R02779, A0A7K6G9H4), Rnf146 (MALELE_R01882, A0A7K6GAQ9), Klhl22 (MALELE_R13196, A0A7K6GAR5), Rnf20 (MALELE_R11401, A0A7K6GC07), Siah1 (MALELE_R10668, A0A7K6GCZ7), Anapc16 (MALELE_R04002, A0A7K6GD60), Klhl3 (MALELE_R04406, A0A7K6GD80), Fbxo31 (MALELE_R11295, A0A7K6GDD8), Spsb1_0 (MALELE_R12355, A0A7K6GDI9), Dtx3l_0 (MALELE_R03354, A0A7K6GDR8), Prkn (MALELE_R05683, A0A7K6GEA6), Fbxo43 (MALELE_R03654, A0A7K6GEF2), Klhl36 (MALELE_R13885, A0A7K6GER7), Mylip (MALELE_R09846, A0A7K6GF90), Asb12 (MALELE_R11147, A0A7K6GF94), Ube4a (MALELE_R07426, A0A7K6GFW5), Neurl2 (MALELE_R09326, A0A7K6GGP1), Cul2 (MALELE_R14412, A0A7K6GGP9), Smurf1 (MALELE_R03433, A0A7K6GGQ1), Rnf166 (MALELE_R08428, A0A7K6GHL7), Nedd4l (MALELE_R02004, A0A7K6GHZ0), Rad18 (MALELE_R11367, A0A7K6GJ11), Rnf185 (MALELE_R06309, A0A7K6GJ41), Kctd21 (MALELE_R09112, A0A7K6GJN5), Socs5 (MALELE_R07418, A0A7K6GJV3), Asb3 (MALELE_R09685, A0A7K6GJX2), Nedd4 (MALELE_R04815, A0A7K6GKM0), Rnf2 (MALELE_R07920, A0A7K6GKR6), Klhl17 (MALELE_R02780, A0A7K6GL69), Ltn1_1 (MALELE_R08024, A0A7K6GLP8), Ltn1_0 (MALELE_R08023, A0A7K6GM41), Ubr1 (MALELE_R05765, A0A7K6GM87), Ube4b (MALELE_R01890, A0A7K6GMA1), Wsb1 (MALELE_R06724, A0A7K6GMG6), Mib2_0 (MALELE_R13071, A0A7K6GN77), Cish (MALELE_R09940, A0A7K6GNA6), Asb14 (MALELE_R07379, A0A7K6GNK1), Rnf182_0 (MALELE_R06461, A0A7K6GQQ2), Socs6 (MALELE_R05698, A0A7K6GQV5), Cul5 (MALELE_R06038, A0A7K6GQZ5), Fbxo5 (MALELE_R06490, A0A7K6GRH0), Prpf19 (MALELE_R07193, A0A7K6GRH2), Cblb (MALELE_R05831, A0A7K6GRJ9), Keap1 (MALELE_R11522, A0A7K6GRT9), March11 (MALELE_R10924, A0A7K6GRW4), Sh3rf1 (MALELE_R10976, A0A7K6GT50), Klhl25 (MALELE_R09635, A0A7K6GTP5), Mib2_1 (MALELE_R14464, A0A7K6GU20), Crbn (MALELE_R12803, A0A7K6GU42), Cbll1 (MALELE_R13694, A0A7K6GUH9), Mkrn1 (MALELE_R06814, A0A7K6GUR7), Znrf3 (MALELE_R12152, A0A7K6GVG5), Cul4b (MALELE_R01501, A0A7K6GX57), Asb2 (MALELE_R01570, A0A7K6GXQ9), Trip12 (MALELE_R08680, A0A7K6GY84), Cul1 (MALELE_R04367, A0A7K6GYG0), Cul3 (MALELE_R08682, A0A7K6GYG4), Hectd1 (MALELE_R00672, A0A7K6GYK3), Dtx2 (MALELE_R03767, A0A7K6GZQ1), Ubac1 (MALELE_R08248, A0A7K6H168), Rnf114 (MALELE_R02498, A0A7K6H1G7), Uhrf1 (MALELE_R12677, A0A7K6H1M6), Socs4 (MALELE_R07927, A0A7K6H224), Asb1 (MALELE_R00955, A0A7K6H257), Asb11 (MALELE_R02239, A0A7K6H276), Asb9 (MALELE_R02237, A0A7K6H2E1), Hecw1 (MALELE_R00502, A0A7K6H2N0), Asb7 (MALELE_R07699, A0A7K6H2V5), Socs1_1 (MALELE_R04600, A0A7K6H323), Sh3rf3 (MALELE_R11762, A0A7K6H361), Asb10 (MALELE_R01706, A0A7K6H3J3), Cul4a (MALELE_R00238, A0A7K6H3N1), Dtx3l_1 (MALELE_R07493, A0A7K6H3R6), Fbxo25 (MALELE_R09038, A0A7K6H3Y0), Dtx4 (MALELE_R05499, A0A7K6H4P1), Asb4 (MALELE_R10803, A0A7K6H513), Rnf152 (MALELE_R14556, A0A7K6H5J6), Rnf182_1 (MALELE_R03927, A0A7K6H623), Uba6 (MALELE_R08798, A0A7K6H792), Mib1 (MALELE_R03138, A0A7K6H7A8), Asb8 (MALELE_R14333, A0A7K6H7P5), Dcaf13 (MALELE_R02206, A0A7K6H869), Cbl (MALELE_R11291, A0A7K6H8C5), Asb5 (MALELE_R03758, A0A7K6H8H6), Traf6 (MALELE_R07529, A0A7K6H8P6), Fbxo32 (MALELE_R12211, A0A7K6H903), Anapc2 (MALELE_R02619, A0A7K6H937), March4 (MALELE_R10773, A0A7K6H986), Spsb3 (MALELE_R13768, A0A7K6H999), Asb6 (MALELE_R02807, A0A7K6H9R3)
